Pentose phosphate pathway in Bifidobacterium minimum LMG 11592
Subsystem of EMBL GEMs Bifidobacterium minimum LMG 11592, a genome-scale metabolic model of Bifidobacterium minimum LMG 11592. It holds 8 reactions and 7 genes.
The model file names no subsystems; reactions are grouped by the subsystem or pathway that their identifiers have in BiGG, VMH, KEGG or MetaCyc, so a group may be only a fragment of its pathway.

1. Glucose 6-phosphate dehydrogenase, EC 1.1.1.49
   D-Glucose 6-phosphate + NADP+ <-> 6-phospho-D-glucono-1,5-lactone + H+ + NADPH  (cytosol)
   Genes: WP_033395591.1

2. 6-phosphogluconolactonase, EC 3.1.1.31
   6-phospho-D-glucono-1,5-lactone + H2O -> 6-Phospho-D-gluconate + H+  (cytosol)
   Genes: WP_022861438.1

3. Phosphogluconate dehydrogenase, EC 1.1.1.44
   6-Phospho-D-gluconate + NADP+ -> CO2 + NADPH + D-Ribulose 5-phosphate  (cytosol)
   Genes: WP_022861442.1

4. Ribulose 5-phosphate 3-epimerase, EC 5.1.3.1
   D-Ribulose 5-phosphate <-> D-Xylulose 5-phosphate  (cytosol)
   Genes: WP_026647328.1

5. Transketolase, EC 2.2.1.1
   Alpha-D-Ribose 5-phosphate + D-Xylulose 5-phosphate <-> Glyceraldehyde 3-phosphate + Sedoheptulose 7-phosphate  (cytosol)
   Genes: WP_022860672.1

6. Transaldolase, EC 2.2.1.2
   Glyceraldehyde 3-phosphate + Sedoheptulose 7-phosphate <-> D-Erythrose 4-phosphate + D-Fructose 6-phosphate  (cytosol)
   Genes: WP_022860673.1

7. Transketolase, EC 2.2.1.1
   D-Erythrose 4-phosphate + D-Xylulose 5-phosphate <-> D-Fructose 6-phosphate + Glyceraldehyde 3-phosphate  (cytosol)
   Genes: WP_022860672.1

8. Ribose-5-phosphate isomerase, EC 5.3.1.6
   Alpha-D-Ribose 5-phosphate <-> D-Ribulose 5-phosphate  (cytosol)
   Genes: WP_026647390.1

Genes: WP_033395591.1, WP_022861442.1, WP_022861438.1, WP_026647328.1, WP_026647390.1, WP_022860673.1, WP_022860672.1